Glycerophospholipid metabolism in Allosphingosinicella flava

Class: Membrane lipid metabolism. Proteins placed by automatic annotation (unreviewed entries).

Member: glycerol-3-phosphate dehydrogenase [NAD(P)(+)] (EC 1.1.1.94); glycerol-3-phosphate dehydrogenase (NAD(+)) (EC 1.1.1.8). Genes: gpsA (IC614_09200, A0A7T2GIH7)
  sn-glycerol 3-phosphate + NAD(+) = dihydroxyacetone phosphate + NADH + H(+) [RHEA:11092]
  sn-glycerol 3-phosphate + NADP(+) = dihydroxyacetone phosphate + NADPH + H(+) [RHEA:11096]
